MapMan bin: Solute transport > carrier-mediated transport > nucleoside transporter (ENT)
Species: Sorghum bicolor
Database: MapMan bin assignment (PLAZA 5.0)
Identifier: 24.2.16
Parent bin: Solute transport > carrier-mediated transport

Genes assigned to this bin (5):
- LOC110432957 (equilibrative nucleotide transporter 3-like)
- LOC110433050 (equilibrative nucleotide transporter 3-like)
- LOC110433160 (equilibrative nucleotide transporter 3-like)
- LOC8085042 (equilibrative nucleotide transporter 1)
- Sobic.002G336700
